Sulfur metabolism - Lysinibacillus louembei
KEGG pathway llb00920
Organism: Lysinibacillus louembei (Prokaryotes > Bacteria > Bacilli > Lysinibacillus)
The steps and any description are KEGG's general ones. This genome's genes are matched to them by orthology.
Class: Metabolism > Energy metabolism

Assimilatory sulfate reduction, sulfate => H2S (module M00176, complete in this genome)
(1) Sulfate <=> Adenylyl sulfate. ATP + Sulfate <=> Diphosphate + Adenylyl sulfate (R00529, EC 2.7.7.4). Catalysed by bifunctional enzyme CysN/CysC: cysC (R6U77_06730); sulfate adenylyltransferase subunit 2: cysD (R6U77_06725).
(2) Adenylyl sulfate => 3'-Phosphoadenylyl sulfate. ATP + Adenylyl sulfate <=> ADP + 3'-Phosphoadenylyl sulfate (R00509, EC 2.7.1.25). Catalysed by bifunctional enzyme CysN/CysC: cysC.
(3) 3'-Phosphoadenylyl sulfate => Sulfite. Thioredoxin + 3'-Phosphoadenylyl sulfate <=> Thioredoxin disulfide + Sulfite + Adenosine 3',5'-bisphosphate (R02021, EC 1.8.4.8). Catalysed by phosphoadenosine phosphosulfate reductase: R6U77_06720.
(4) Sulfite <=> Hydrogen sulfide. Hydrogen sulfide + 3 NADP+ + 3 H2O <=> Sulfite + 3 NADPH + 3 H+ (R00858, EC 1.8.1.2). Catalysed by sulfite reductase (NADPH) flavoprotein alpha-component: R6U77_06760; sulfite reductase (NADPH) hemoprotein beta-component: cysI (R6U77_06765).

Cysteine biosynthesis, serine => cysteine (module M00021, complete in this genome)
(1) L-Serine => O-Acetyl-L-serine. L-Serine + Acetyl-CoA <=> O-Acetyl-L-serine + CoA (R00586, EC 2.3.1.30). Catalysed by serine O-acetyltransferase: epsC (R6U77_05680).
(2) O-Acetyl-L-serine + Hydrogen sulfide => L-Cysteine. O-Acetyl-L-serine + Hydrogen sulfide <=> L-Cysteine + Acetate (R00897, EC 2.5.1.47). Catalysed by cysteine synthase: cysK (R6U77_04245).

Further reactions
- 3'-Phosphoadenylyl sulfate => Adenylyl sulfate. 3'-Phosphoadenylyl sulfate + H2O <=> Adenylyl sulfate + Orthophosphate (R00508, EC 3.1.3.7). Catalysed by 3'(2'), 5'-bisphosphate nucleotidase: cysQ (R6U77_06735); bifunctional oligoribonuclease and PAP phosphatase NrnA: R6U77_12140.
- O-Succinyl-L-homoserine + Hydrogen sulfide => Succinate + L-Homocysteine. O-Succinyl-L-homoserine + Hydrogen sulfide <=> L-Homocysteine + Succinate (R01288, EC 2.5.1.48). Catalysed by cystathionine gamma-synthase: R6U77_14035.
- Thiosulfate => Sulfite. Thiosulfate + Cyanide ion <=> Sulfite + Thiocyanate (R01931, EC 2.8.1.1). Catalysed by thiosulfate/3-mercaptopyruvate sulfurtransferase: R6U77_16230.
- L-Homoserine => O-Succinyl-L-homoserine. Succinyl-CoA + L-Homoserine <=> CoA + O-Succinyl-L-homoserine (R01777, EC 2.3.1.46). Catalysed by homoserine O-succinyltransferase/O-acetyltransferase: metA (R6U77_14430).
- Alkanesulfonate => Sulfite. Alkanesulfonate + Reduced FMN + Oxygen <=> Aldehyde + FMN + Sulfite + H2O (R07210, EC 1.14.14.5). Catalysed by FMN reductase: R6U77_02825.
- Methanesulfonic acid => Sulfite. Methanesulfonic acid + Reduced FMN + Oxygen <=> FMN + Sulfite + H2O + Formaldehyde (R10206, EC 1.14.14.34, 1.14.14.5). Catalysed by FMN reductase: R6U77_02825.

Other genes on the map
- R6U77_06700: sulfate ABC transporter substrate-binding protein [K23163]
- cysT (R6U77_06705): sulfate ABC transporter permease subunit CysT [K02046]
- cysW (R6U77_06710): sulfate ABC transporter permease subunit CysW [K02047]
- R6U77_06715: sulfate/molybdate ABC transporter ATP-binding protein [K02045; EC 7.3.2.3]

Modules complete in this genome
- Cysteine biosynthesis, serine => cysteine (M00021)
- Assimilatory sulfate reduction, sulfate => H2S (M00176)
